Pathway: Tryptophan metabolism - Diaphorina citri (Asian citrus psyllid)
KEGG pathway dci00380
Organism: Diaphorina citri (Asian citrus psyllid) (Eukaryotes > Animals > Insects > other Insecta)
Projected from a reference pathway through KEGG orthologs, so not all of it need apply to this organism.
Class: Metabolism > Amino acid metabolism

Melatonin biosynthesis, animals, tryptophan => serotonin => melatonin (module M00037, partly present)
1. L-Tryptophan => 5-Hydroxy-L-tryptophan. Tetrahydrobiopterin + L-Tryptophan + Oxygen <=> 5-Hydroxy-L-tryptophan + Dihydrobiopterin + H2O (R01814, EC 1.14.16.4). Catalysed by tryptophan 5-monooxygenase: 113470334.
2. 5-Hydroxy-L-tryptophan => Serotonin. 5-Hydroxy-L-tryptophan <=> Serotonin + CO2 (R02701, EC 4.1.1.28). Catalysed by aromatic-L-amino-acid/L-tryptophan decarboxylase: 103510318, 103520978, 103521832, 113469315.
3. Serotonin => N-Acetylserotonin. Reaction R02911. No gene is listed for this step.
4. N-Acetylserotonin => Melatonin. Reaction R03130. No gene is listed for this step.

Further reactions
- L-Tryptophan => L-Formylkynurenine. L-Tryptophan + Oxygen <=> L-Formylkynurenine (R00678, EC 1.13.11.11). Catalysed by tryptophan 2,3-dioxygenase: 103505898.
- L-Kynurenine => 3-Hydroxy-L-kynurenine. L-Kynurenine + Oxygen + NADPH + H+ <=> 3-Hydroxy-L-kynurenine + NADP+ + H2O (R01960, EC 1.14.13.9). Catalysed by kynurenine 3-monooxygenase: 103505625, 103508588.
- L-Tryptophan => Tryptamine. L-Tryptophan <=> Tryptamine + CO2 (R00685, EC 4.1.1.105, 4.1.1.28). Catalysed by aromatic-L-amino-acid/L-tryptophan decarboxylase: 103510318, 103520978, 103521832, 113469315.
- 3-Hydroxyanthranilate => Cinnavalininate. 2 3-Hydroxyanthranilate + 4 Oxygen <=> Cinnavalininate + 2 Superoxide + 2 Hydrogen peroxide + 2 H+ (R02670, EC 1.11.1.6). Catalysed by catalase: 103512636, 103520653.
- Indole-3-acetaldehyde => Indole-3-acetate. Indole-3-acetaldehyde + NAD+ + H2O <=> Indole-3-acetate + NADH + H+ (R02678, EC 1.2.1.3). Catalysed by aldehyde dehydrogenase (NAD+): Aldh (103513271), 103514281; aldehyde dehydrogenase family 7 member A1: Aldh7A1 (103507305).
- L-Kynurenine => 4-(2-Aminophenyl)-2,4-dioxobutanoate. L-Kynurenine + 2-Oxoglutarate <=> 4-(2-Aminophenyl)-2,4-dioxobutanoate + L-Glutamate (R01956, EC 2.6.1.7). Catalysed by kynurenine---oxoglutarate transaminase / cysteine-S-conjugate beta-lyase / glutamine---phenylpyruvate transaminase: 103510911; kynurenine/2-aminoadipate aminotransferase: 103513100.
- 3-Hydroxy-L-kynurenine => 4-(2-Amino-3-hydroxyphenyl)-2,4-dioxobutanoate. 3-Hydroxy-L-kynurenine + 2-Oxoglutarate <=> 4-(2-Amino-3-hydroxyphenyl)-2,4-dioxobutanoate + L-Glutamate (R04171, EC 2.6.1.7). Catalysed by kynurenine---oxoglutarate transaminase / cysteine-S-conjugate beta-lyase / glutamine---phenylpyruvate transaminase: 103510911; kynurenine/2-aminoadipate aminotransferase: 103513100.
- 2-Oxoadipate => Glutaryl-CoA. 2-Oxoadipate + CoA + NAD+ <=> Glutaryl-CoA + CO2 + NADH + H+ (R01933, EC 1.2.1.-). Catalysed by dihydrolipoyl dehydrogenase: 103519443, 103525038; 2-oxoglutarate dehydrogenase E2 component (dihydrolipoamide succinyltransferase): 103514126, 103518495, 103519437.
- Glutaryl-CoA => Crotonoyl-CoA. Glutaryl-CoA + Electron-transferring flavoprotein <=> Crotonoyl-CoA + Reduced electron-transferring flavoprotein + CO2 (R02488, EC 1.3.8.6). Catalysed by glutaryl-CoA dehydrogenase: 103508399.
- Crotonoyl-CoA => (S)-3-Hydroxybutanoyl-CoA. (S)-3-Hydroxybutanoyl-CoA <=> Crotonoyl-CoA + H2O (R03026, EC 4.2.1.17). Catalysed by enoyl-CoA hydratase / long-chain 3-hydroxyacyl-CoA dehydrogenase: 103508490.
- (S)-3-Hydroxybutanoyl-CoA => Acetoacetyl-CoA. (S)-3-Hydroxybutanoyl-CoA + NAD+ <=> Acetoacetyl-CoA + NADH + H+ (R01975, EC 1.1.1.35). Catalysed by 3-hydroxyacyl-CoA dehydrogenase: 103515549.
- Acetoacetyl-CoA => Acetyl-CoA. 2 Acetyl-CoA <=> CoA + Acetoacetyl-CoA (R00238, EC 2.3.1.9). Catalysed by acetyl-CoA C-acetyltransferase: 103515464, 103515471, 103519884, Acat1 (108252649).
- 5-Hydroxykynurenine => 5-Hydroxykynurenamine. 5-Hydroxykynurenamine + CO2 <=> 5-Hydroxykynurenine (R04909, EC 4.1.1.28). Catalysed by aromatic-L-amino-acid/L-tryptophan decarboxylase: 103510318, 103520978, 103521832, 113469315.
- 5-Hydroxyindoleacetaldehyde => 5-Hydroxyindoleacetate. 5-Hydroxyindoleacetaldehyde + NAD+ + H2O <=> 5-Hydroxyindoleacetate + H+ + NADH (R04903, EC 1.2.1.3). Catalysed by aldehyde dehydrogenase (NAD+): Aldh, 103514281; aldehyde dehydrogenase family 7 member A1: Aldh7A1.
